Organism: Caproicibacter fermentans 7D4C2, genome GCF_014303955.1 (Clostridia); 35 of 67 orthologous groups of one pathway present.

- DusA, tRNA-dihydrouridine synthase (COG0042; EC 1.3.1.91): HCR03_RS13020 (WP_187034590.1, 327 aa)
  (1) 5,6-dihydrouridine(20) in tRNA + NADP(+) = uridine(20) in tRNA + NADPH + H(+). (2) 5,6-dihydrouridine(20) in tRNA + NAD(+) = uridine(20) in tRNA + NADH + H(+)
- MiaA, tRNA A37 N6-isopentenylltransferase MiaA (COG0324; EC 2.5.1.75): HCR03_RS00785 (WP_156990173.1, 315 aa)
  adenosine(37) in tRNA + dimethylallyl diphosphate = N(6)-dimethylallyladenosine(37) in tRNA + diphosphate
- MiaB, tRNA A37 methylthiotransferase MiaB (COG0621; EC 2.8.4.3): HCR03_RS00760 (WP_267459202.1, 473 aa), HCR03_RS02170 (WP_187036474.1, 444 aa), HCR03_RS10605 (WP_187034203.1, 442 aa)
  N(6)-dimethylallyladenosine(37) in tRNA + (sulfur carrier)-SH + AH2 + 2 S-adenosyl-L-methionine = 2-methylsulfanyl-N(6)-dimethylallyladenosine(37) in tRNA + (sulfur carrier)-H + 5'-deoxyadenosine + L-methionine + A + S-adenosyl-L-homocysteine + 2 H(+)
- TsaB, tRNA A37 threonylcarbamoyladenosine modification protein TsaB (COG1214): HCR03_RS01865 (WP_187036422.1, 236 aa)
- TsaC, tRNA A37 threonylcarbamoyladenosine synthetase subunit TsaC/SUA5/YrdC (COG0009; EC 2.7.7.87): HCR03_RS04310 (WP_066643353.1, 340 aa)
  L-threonine + hydrogencarbonate + ATP = L-threonylcarbamoyladenylate + diphosphate + H2O
- TsaD, tRNA A37 threonylcarbamoyltransferase TsaD (COG0533; EC 2.3.1.234): HCR03_RS02820 (WP_156991430.1, 310 aa), HCR03_RS13060 (WP_187034598.1, 338 aa)
  L-threonylcarbamoyladenylate + adenosine(37) in tRNA = N(6)-L-threonylcarbamoyladenosine(37) in tRNA + AMP + H(+)
- TsaE, tRNA A37 threonylcarbamoyladenosine biosynthesis protein TsaE (COG0802): HCR03_RS01870 (WP_066648385.1, 146 aa)
- TcdA, tRNA A37 threonylcarbamoyladenosine dehydratase (COG1179): HCR03_RS09085 (WP_187037802.1, 255 aa)
- TrmD, tRNA G37 N-methylase TrmD (COG0336; EC 2.1.1.228): HCR03_RS05020 (WP_066647809.1, 249 aa)
  guanosine(37) in tRNA + S-adenosyl-L-methionine = N(1)-methylguanosine(37) in tRNA + S-adenosyl-L-homocysteine + H(+)
- MnmA, tRNA U34 2-thiouridine synthase MnmA/TrmU, contains the PP-loop ATPase domain (COG0482; EC 2.8.1.13): HCR03_RS12655 (WP_187034508.1, 358 aa)
  S-sulfanyl-L-cysteinyl-[protein] + uridine(34) in tRNA + AH2 + ATP = 2-thiouridine(34) in tRNA + L-cysteinyl-[protein] + A + AMP + diphosphate + H(+)
- MnmE, tRNA U34 5-carboxymethylaminomethyl modifying GTPase MnmE/TrmE (COG0486): HCR03_RS12140 (WP_187034412.1, 462 aa)
- MnmG, tRNA U34 5-carboxymethylaminomethyl modifying enzyme MnmG/GidA (COG0445): HCR03_RS12145 (WP_187034413.1, 626 aa)
- PcnB, tRNA nucleotidyltransferase/poly(A) polymerase (COG0617; EC 2.7.7.72): HCR03_RS01425 (WP_187036351.1, 458 aa)
  a tRNA precursor + 2 CTP + ATP = a tRNA with a 3' CCA end + 3 diphosphate
- QueA, S-adenosylmethionine:tRNA-ribosyltransferase-isomerase (queuine synthetase) (COG0809; EC 2.4.99.17): HCR03_RS02695 (WP_276529916.1, 341 aa)
  7-aminomethyl-7-carbaguanosine(34) in tRNA + S-adenosyl-L-methionine = epoxyqueuosine(34) in tRNA + adenine + L-methionine + 2 H(+)
- QueG, Epoxyqueuosine reductase QueG (queuosine biosynthesis) (COG1600; EC 1.17.99.6): HCR03_RS05480 (WP_066648044.1, 234 aa)
  epoxyqueuosine(34) in tRNA + AH2 = queuosine(34) in tRNA + A + H2O
- SpoU, tRNA G18 (ribose-2'-O)-methylase SpoU (COG0566; EC 2.1.1.34): HCR03_RS02075 (WP_156990916.1, 271 aa), HCR03_RS11685 (WP_228724957.1, 256 aa)
  guanosine(18) in tRNA + S-adenosyl-L-methionine = 2'-O-methylguanosine(18) in tRNA + S-adenosyl-L-homocysteine + H(+)
- TadA, tRNA(Arg) A34 adenosine deaminase TadA (COG0590; EC 3.5.4.33): HCR03_RS15210 (WP_187035208.1, 149 aa)
  adenosine(34) in tRNA + H2O + H(+) = inosine(34) in tRNA + NH4(+)
- RluF, tRNA(Tyr)-35 pseudouridylate synthase RluF (COG1187): HCR03_RS03450 (WP_083209994.1, 269 aa), HCR03_RS11635 (WP_187034313.1, 242 aa)
- Tgt, Queuine/archaeosine tRNA-ribosyltransferase (COG0343; EC 2.4.2.29): HCR03_RS02690 (WP_233452878.1, 379 aa)
  7-aminomethyl-7-carbaguanine + guanosine(34) in tRNA = 7-aminomethyl-7-carbaguanosine(34) in tRNA + guanine
- TilS, tRNA(Ile)-lysidine synthase TilS/MesJ or tRNA-C32 2-thiocytidine synthase TtcA (COG0037; EC 6.3.4.19;EC 2.8.1.-): HCR03_RS03105 (WP_066644139.1, 286 aa), HCR03_RS03640 (WP_187036684.1, 457 aa)
  cytidine(34) in tRNA(Ile2) + L-lysine + ATP = lysidine(34) in tRNA(Ile2) + AMP + diphosphate + H(+)
- TmcAL, tRNA(Met) C34-N4-acetylcytidine synthase TmcAL (COG1323; EC 6.3.4.-): HCR03_RS01955 (WP_187036441.1, 395 aa)
- Trm4, tRNA-C34 or C48 C5-methylase Trm4/Trm9 (COG0144; EC:2.1.1.229;EC 2.1.1.-): HCR03_RS03390 (WP_066644094.1, 444 aa)
  5-(carboxymethyl)uridine(34) in tRNA + S-adenosyl-L-methionine = 5-(2-methoxy-2-oxoethyl)uridine(34) in tRNA + S-adenosyl-L-homocysteine
- TrmA, tRNA/tmRNA/rRNA uracil-C5-methylase, TrmA/RlmC/RlmD family (COG2265; EC 2.1.1.35;EC 2.1.1.189;EC 2.1.1.190): HCR03_RS15875 (WP_187035318.1, 455 aa)
  uridine(54) in tRNA + S-adenosyl-L-methionine = 5-methyluridine(54) in tRNA + S-adenosyl-L-homocysteine + H(+); uridine(747) in 23S rRNA + S-adenosyl-L-methionine = 5-methyluridine(747) in 23S rRNA + S-adenosyl-L-homocysteine + H(+); uridine(1939) in 23S rRNA + S-adenosyl-L-methionine = 5-methyluridine(1939) in 23S rRNA + S-adenosyl-L-homocysteine + H(+)
- TrmFO, Folate-dependent tRNA-U54 methylase TrmFO/GidA (COG1206; EC 2.1.1.74): HCR03_RS02090 (WP_187036462.1, 435 aa), HCR03_RS11570 (WP_187034309.1, 428 aa)
  (1) uridine(54) in tRNA + (6R)-5,10-methylene-5,6,7,8-tetrahydrofolate + NADH + H(+) = 5-methyluridine(54) in tRNA + (6S)-5,6,7,8-tetrahydrofolate + NAD(+). (2) uridine(54) in tRNA + (6R)-5,10-methylene-5,6,7,8-tetrahydrofolate + NADPH + H(+) = 5-methyluridine(54) in tRNA + (6S)-5,6,7,8-tetrahydrofolate + NADP(+)
- Dcm, tRNA-C38 C5-methylase DNMT2/TRDMT1 (COG0270; EC 2.1.1.204): HCR03_RS14375 (WP_187034920.1, 673 aa), HCR03_RS14935 (WP_187035121.1, 673 aa)
  cytidine(38) in tRNA + S-adenosyl-L-methionine = 5-methylcytidine(38) in tRNA + S-adenosyl-L-homocysteine + H(+)
- CmoM, tRNA-U34 5-carboxymethoxyuridine methylase CmoM (COG2227; EC:2.1.1.-): HCR03_RS09550 (WP_267459240.1, 1314 aa)
- TapT, tRNA-U47 aminocarboxypropyltransferase TapT (COG1187; EC:2.5.1.25): HCR03_RS03450 (WP_083209994.1, 269 aa), HCR03_RS11635 (WP_187034313.1, 242 aa)
  a uridine in tRNA + S-adenosyl-L-methionine = a 3-[(3S)-3-amino-3-carboxypropyl]uridine in tRNA + S-methyl-5'-thioadenosine + H(+)
- TrmK, tRNA-A22 N1-methylase (COG2384; EC 2.1.1.217): HCR03_RS04260 (WP_187036790.1, 236 aa)
  adenosine(22) in tRNA + S-adenosyl-L-methionine = N(1)-methyladenosine(22) in tRNA + S-adenosyl-L-homocysteine + H(+)
- TrmL, tRNA(Leu) C34 or U34 (ribose-2'-O)-methylase TrmL, contains SPOUT domain (COG0219; EC 2.1.1.207): HCR03_RS06755 (WP_187037267.1, 166 aa)
  (1) cytidine(34) in tRNA + S-adenosyl-L-methionine = 2'-O-methylcytidine(34) in tRNA + S-adenosyl-L-homocysteine + H(+). (2) 5-carboxymethylaminomethyluridine(34) in tRNA(Leu) + S-adenosyl-L-methionine = 5-carboxymethylaminomethyl-2'-O-methyluridine(34) in tRNA(Leu) + S-adenosyl-L-homocysteine + H(+)
- TrmN6, tRNA1(Val) A37 N6-methylase TrmN6 (COG4123; EC 2.1.1.223): HCR03_RS13305 (WP_228724967.1, 247 aa)
  adenosine(37) in tRNA1(Val) + S-adenosyl-L-methionine = N(6)-methyladenosine(37) in tRNA1(Val) + S-adenosyl-L-homocysteine + H(+)
- TrmO, tRNA (Thr-GGU) A37 N6-methylase (COG1720; EC 2.1.1.-): HCR03_RS05420 (WP_187037012.1, 158 aa)
- Trm14, tRNA-G6 N2-methylase Trm14 (COG0116; EC 2.1.1.256): HCR03_RS01015 (WP_187036267.1, 373 aa)
  guanosine(6) in tRNA + S-adenosyl-L-methionine = N(2)-methylguanosine(6) in tRNA + S-adenosyl-L-homocysteine + H(+)
- TruA, tRNA-U38,U39,U40 pseudouridine synthase TruA (COG0101; EC 5.4.99.12): HCR03_RS17430 (WP_066646434.1, 249 aa)
  uridine(38/39/40) in tRNA = pseudouridine(38/39/40) in tRNA
- TruB, tRNA-U55 pseudouridine synthase TruB (COG0130; EC 5.4.99.25): HCR03_RS12515 (WP_066647000.1, 299 aa)
  uridine(55) in tRNA = pseudouridine(55) in tRNA
- Tyw1, Wyosine [tRNA(Phe)-imidazoG37] synthetase (COG0731; EC 4.1.3.44): HCR03_RS08250 (WP_066644921.1, 67 aa), HCR03_RS14585 (WP_187034996.1, 315 aa)
  N(1)-methylguanosine(37) in tRNA(Phe) + pyruvate + S-adenosyl-L-methionine = 4-demethylwyosine(37) in tRNA(Phe) + 5'-deoxyadenosine + L-methionine + CO2 + H2O
Not found in this genome: MiaE (COG4445), Bud32 (COG3642), Pcc1 (COG2892), Trm11 (COG1041), TrmB (COG0220), MnmC (COG4121), QueC (COG0603), QueD (COG0720), QueE (COG0602), QueFC (COG0780), CCA1 (COG1746), Cgi121 (COG1617), Gcd14 (COG2519), Pus10 (COG1258), SEN2 (COG1676), SelU (COG2603), Tan1 (COG1818), Thg1 (COG4021), TiaS (COG1571), TmcA (COG1444), Trl1 (COG5324), Trm5 (COG2520), Trm7 (COG0293), TrmJ (COG0565), CmoB (COG0500), TrmR (COG4122), TrmY (COG1901), Trm1 (COG1867), Trm10 (COG2419), TruD (COG0585), Tyw3 (COG1590),  (COG2117)

Pathway or system: tRNA modification.
